MapMan bin: Multi-process regulation > SnRK1-kinase regulatory system > SnRK1 protein kinase complex > regulatory subunit beta
Species: Gossypium hirsutum
Database: MapMan bin assignment (PLAZA 5.0)
Identifier: 27.3.1.2
Parent bin: Multi-process regulation > SnRK1-kinase regulatory system > SnRK1 protein kinase complex

Genes assigned to this bin (13):
- Gohir.A03G031400
- Gohir.A05G102300
- Gohir.A06G204200
- Gohir.A07G192000
- Gohir.A08G197100
- Gohir.A08G199800
- Gohir.D03G137000
- Gohir.D05G102000
- Gohir.D06G217300
- Gohir.D07G198300
- Gohir.D08G214300
- Gohir.D08G216900
- Gohir.D13G237800
